Alanine, aspartate and glutamate metabolism - Sorex araneus (European shrew)
KEGG pathway sara00250
Organism: Sorex araneus (European shrew) (Eukaryotes > Animals > Mammals > Eulipotyphla)
Genes are placed on KEGG's reference pathway by orthology. The organism may not use every step.
Class: Metabolism > Amino acid metabolism

[GABA (gamma-Aminobutyrate) shunt (module M00027, complete in this genome)]
1) L-Glutamate => 4-Aminobutanoate. L-Glutamate <=> 4-Aminobutanoate + CO2 (R00261, EC 4.1.1.15). Catalysed by glutamate decarboxylase: GAD2 (101544942), GAD1 (101555433).
2) 4-Aminobutanoate <=> Succinate semialdehyde. 4-Aminobutanoate + 2-Oxoglutarate <=> Succinate semialdehyde + L-Glutamate (R01648, EC 2.6.1.19). Catalysed by 4-aminobutyrate aminotransferase / (S)-3-amino-2-methylpropionate transaminase: ABAT (101553589).
3) Succinate semialdehyde => Succinate. Succinate semialdehyde + NAD+ + H2O <=> Succinate + NADH + H+ (R00713, EC 1.2.1.24). Catalysed by succinate-semialdehyde dehydrogenase: ALDH5A1 (101538114).

[Further reactions]
  L-Glutamate <=> Ammonia + 2-Oxoglutarate. L-Glutamate + NAD+ + H2O <=> 2-Oxoglutarate + Ammonia + NADH + H+ (R00243, EC 1.4.1.3). Catalysed by glutamate dehydrogenase (NAD(P)+): GLUD1 (101558690).
  L-Glutamate <=> Ammonia + 2-Oxoglutarate. L-Glutamate + NADP+ + H2O <=> 2-Oxoglutarate + Ammonia + NADPH + H+ (R00248, EC 1.4.1.3). Catalysed by glutamate dehydrogenase (NAD(P)+): GLUD1.
  L-Glutamate => L-Glutamine. ATP + L-Glutamate + Ammonia <=> ADP + Orthophosphate + L-Glutamine (R00253, EC 6.3.1.2). Catalysed by glutamine synthetase: GLUL (101549482).
  L-Glutamine => Ammonia + L-Glutamate. L-Glutamine + H2O <=> L-Glutamate + Ammonia (R00256, EC 3.5.1.2, 6.3.5.5). Catalysed by glutaminase: GLS (101553914), GLS2 (101549515); carbamoyl-phosphate synthase / aspartate carbamoyltransferase / dihydroorotase: CAD (101556833).
  Ammonia => Carbamoyl phosphate. 2 ATP + Ammonia + CO2 + H2O <=> 2 ADP + Orthophosphate + Carbamoyl phosphate (R00149, EC 6.3.4.16). Catalysed by carbamoyl-phosphate synthase (ammonia): CPS1 (101556847).
  L-Glutamine => Carbamoyl phosphate. 2 ATP + L-Glutamine + HCO3- + H2O <=> 2 ADP + Orthophosphate + L-Glutamate + Carbamoyl phosphate (R00575, EC 6.3.5.5). Catalysed by carbamoyl-phosphate synthase / aspartate carbamoyltransferase / dihydroorotase: CAD.
  2-Oxoglutaramate => 2-Oxoglutarate. 2-Oxoglutaramate + H2O <=> 2-Oxoglutarate + Ammonia (R00269, EC 3.5.1.3). Catalysed by omega-amidase: NIT2 (101557146).
  L-Glutamine => D-Glucosamine 6-phosphate. L-Glutamine + D-Fructose 6-phosphate <=> L-Glutamate + D-Glucosamine 6-phosphate (R00768, EC 2.6.1.16). Catalysed by glutamine---fructose-6-phosphate transaminase (isomerizing): GFPT2 (101548605), GFPT1 (101555204).
  L-Glutamine => 5-Phosphoribosylamine. 5-Phosphoribosylamine + Diphosphate + L-Glutamate <=> L-Glutamine + 5-Phospho-alpha-D-ribose 1-diphosphate + H2O (R01072, EC 2.4.2.14). Catalysed by amidophosphoribosyltransferase: PPAT (101547259), 101538428.
  (S)-1-Pyrroline-5-carboxylate <=> L-Glutamate. (S)-1-Pyrroline-5-carboxylate + NAD+ + 2 H2O <=> L-Glutamate + NADH + H+ (R00707, EC 1.2.1.88). Catalysed by 1-pyrroline-5-carboxylate dehydrogenase: ALDH4A1 (101542818).
  (S)-1-Pyrroline-5-carboxylate <=> L-Glutamate. (S)-1-Pyrroline-5-carboxylate + NADP+ + 2 H2O <=> L-Glutamate + NADPH + H+ (R00708, EC 1.2.1.88). Catalysed by 1-pyrroline-5-carboxylate dehydrogenase: ALDH4A1.
  Citrate => beta-Citryl-L-glutamate. ATP + Citrate + L-Glutamate <=> ADP + Orthophosphate + beta-Citryl-L-glutamate (R10677, EC 6.3.1.17). Catalysed by beta-citrylglutamate/N-acetylaspartylglutamate synthase: RIMKLB (101554225).
  L-Alanine <=> Pyruvate. L-Alanine + 2-Oxoglutarate <=> Pyruvate + L-Glutamate (R00258, EC 2.6.1.2). Catalysed by alanine transaminase: GPT2 (101554616), GPT (101558280).
  L-Alanine => Pyruvate. L-Alanine + Glyoxylate <=> Pyruvate + Glycine (R00369, EC 2.6.1.44). Catalysed by alanine-glyoxylate transaminase / (R)-3-amino-2-methylpropionate-pyruvate transaminase: AGXT2 (101546708); alanine-glyoxylate transaminase / serine-glyoxylate transaminase / serine-pyruvate transaminase: AGXT (101543530).
  2-Oxosuccinamate => Oxaloacetate. 2-Oxosuccinamate + H2O <=> Oxaloacetate + Ammonia (R00348, EC 3.5.1.3). Catalysed by omega-amidase: NIT2.
  L-Aspartate <=> Oxaloacetate. L-Aspartate + 2-Oxoglutarate <=> Oxaloacetate + L-Glutamate (R00355, EC 2.6.1.1). Catalysed by aspartate aminotransferase, cytoplasmic: GOT1 (101547088), GOT1L1 (101546967); aspartate aminotransferase, mitochondrial: GOT2 (101539108).
  L-Aspartate => Oxaloacetate. L-Aspartate + H2O + Oxygen <=> Oxaloacetate + Ammonia + Hydrogen peroxide (R00357, EC 1.4.3.2). Catalysed by L-amino-acid oxidase: IL4I1 (101543950).
  D-Aspartate => Oxaloacetate. D-Aspartate + H2O + Oxygen <=> Oxaloacetate + Ammonia + Hydrogen peroxide (R00359, EC 1.4.3.1). Catalysed by D-aspartate oxidase: DDO (101557509).
  L-Asparagine => L-Aspartate. L-Asparagine + H2O <=> L-Aspartate + Ammonia (R00485, EC 3.5.1.1). Catalysed by L-asparaginase / beta-aspartyl-peptidase: ASRGL1 (101553573).
  L-Aspartate => N-Acetyl-L-aspartate. Acetyl-CoA + L-Aspartate <=> CoA + N-Acetyl-L-aspartate (R00487, EC 2.3.1.17). Catalysed by aspartate N-acetyltransferase: ASPNAT (101552313).
  N-Acetyl-L-aspartate => L-Aspartate. N-Acetyl-L-aspartate + H2O <=> Acetate + L-Aspartate (R00488, EC 3.5.1.15). Catalysed by aspartoacylase: ASPA (101538517).
  L-Aspartate <=> L-Asparagine. ATP + L-Aspartate + L-Glutamine + H2O <=> AMP + Diphosphate + L-Asparagine + L-Glutamate (R00578, EC 6.3.5.4). Catalysed by asparagine synthase (glutamine-hydrolysing): ASNS (101542647).
  L-Aspartate => N6-(1,2-Dicarboxyethyl)-AMP. GTP + IMP + L-Aspartate <=> GDP + Orthophosphate + N6-(1,2-Dicarboxyethyl)-AMP (R01135, EC 6.3.4.4). Catalysed by adenylosuccinate synthase: ADSS2 (101542825).
  N6-(1,2-Dicarboxyethyl)-AMP => Fumarate. N6-(1,2-Dicarboxyethyl)-AMP <=> Fumarate + AMP (R01083, EC 4.3.2.2). Catalysed by adenylosuccinate lyase: ADSL (101548320).
  L-Aspartate => N-Carbamoyl-L-aspartate. Carbamoyl phosphate + L-Aspartate <=> Orthophosphate + N-Carbamoyl-L-aspartate (R01397, EC 2.1.3.2). Catalysed by carbamoyl-phosphate synthase / aspartate carbamoyltransferase / dihydroorotase: CAD.
  L-Aspartate => N-(L-Arginino)succinate. ATP + L-Citrulline + L-Aspartate <=> AMP + Diphosphate + N-(L-Arginino)succinate (R01954, EC 6.3.4.5). Catalysed by argininosuccinate synthase: ASS1 (101540662).
  N-(L-Arginino)succinate => Fumarate. N-(L-Arginino)succinate <=> Fumarate + L-Arginine (R01086, EC 4.3.2.1). Catalysed by argininosuccinate lyase: ASL (101549841).
  N-Acetyl-L-aspartate => N-Acetylaspartylglutamate. ATP + N-Acetyl-L-aspartate + L-Glutamate <=> ADP + Orthophosphate + N-Acetylaspartylglutamate (R10678, EC 6.3.2.41, 6.3.2.42). Catalysed by beta-citrylglutamate/N-acetylaspartylglutamate synthase: RIMKLB; N-acetylaspartylglutamate/N-acetylaspartylglutamylglutamate synthase: RIMKLA (101544446).
  N-Acetylaspartylglutamate => N-Acetylaspartylglutamylglutamate. ATP + N-Acetylaspartylglutamate + L-Glutamate <=> ADP + Orthophosphate + N-Acetylaspartylglutamylglutamate (R10693, EC 6.3.2.42). Catalysed by N-acetylaspartylglutamate/N-acetylaspartylglutamylglutamate synthase: RIMKLA.

[Compounds on the reference map, across all species]
Ammonia; Pyruvate; L-Glutamate; 2-Oxoglutarate; Oxaloacetate; L-Alanine; Succinate; L-Aspartate; L-Glutamine; Fumarate; L-Asparagine; Citrate; Carbamoyl phosphate; Succinate semialdehyde; 4-Aminobutanoate; D-Glucosamine 6-phosphate; D-Aspartate; N-Carbamoyl-L-aspartate; 2-Oxoglutaramate; N-Acetyl-L-aspartate; 2-Oxosuccinamate; 5-Phosphoribosylamine; N-(L-Arginino)succinate; N6-(1,2-Dicarboxyethyl)-AMP; (S)-1-Pyrroline-5-carboxylate; N-Acetylaspartylglutamate; beta-Citryl-L-glutamate; N-Acetylaspartylglutamylglutamate

[Modules complete in this genome]
  GABA (gamma-Aminobutyrate) shunt (M00027)

[Related pathways]
  Glycolysis / Gluconeogenesis; Citrate cycle (TCA cycle); Arginine biosynthesis; Purine metabolism; Pyrimidine metabolism; Glycine, serine and threonine metabolism; Arginine and proline metabolism; Histidine metabolism; beta-Alanine metabolism; D-Amino acid metabolism; Glutathione metabolism; Amino sugar and nucleotide sugar metabolism; Pyruvate metabolism; Glyoxylate and dicarboxylate metabolism; Butanoate metabolism; Nicotinate and nicotinamide metabolism; Pantothenate and CoA biosynthesis; Porphyrin metabolism; Nitrogen metabolism
